NKX2-4: predicted functional interactions
Reactome functional interaction network. Organism: Homo sapiens.

NKX2-4 has a predicted functional interaction (classifier score) with EVX2 (0.89), NOTO (0.92), VENTX (0.90).